Organism: Clostridium pasteurianum BC1. Proteins placed by automatic annotation (unreviewed entries).

Sub-pathway: 1-deoxy-D-xylulose 5-phosphate from D-glyceraldehyde 3-phosphate and pyruvate
Step 1 of 1: 1-deoxy-D-xylulose-5-phosphate synthase (EC 2.2.1.7). Genes: dxs (Clopa_2827, R4KDG6)
  D-glyceraldehyde 3-phosphate + pyruvate + H(+) = 1-deoxy-D-xylulose 5-phosphate + CO2 [RHEA:12605]

Pathway: 1-deoxy-D-xylulose 5-phosphate biosynthesis (metabolic intermediate biosynthesis) in Clostridium pasteurianum BC1.
